A KEGG organism pathway
Organism: Tenacibaculum todarodis (Prokaryotes > Bacteria > Bacteroidota > Tenacibaculum)
Genes are placed on KEGG's reference pathway by orthology. The organism may not use every step.
Only part of this genome's gene assignments is listed here.

Genes
- LPB136_02090: peptidylprolyl isomerase [K03767; EC 5.2.1.8]

The pathway described above: Viral life cycle - HIV-1 - Tenacibaculum todarodis
KEGG pathway ten03250
Class: Genetic Information Processing > Information processing in viruses
